Organism: Rattus norvegicus (translated from human by orthology)
Evidence: text mining, prediction, high-throughput screens or automatic expansion of pathway diagrams; not curated as such by hand

Text-mined or predicted regulation:
1. Transcription factors without a cited paper, each regulates transcription of [this gene product]: A0A8I5ZMQ8, Egr1, Ets1, Foxa1, Prdm14, Spi1, Tfap2c [PAZAR, DoRothEA confidence D]; A0A8I5ZPH2 [ReMap, DoRothEA confidence D]

Target: Herc4
Identifier: Q5PQN1
Protein name: Probable E3 ubiquitin-protein ligase HERC4